One subsystem of Gut microbiome atlas model msp_1495, a genome-scale metabolic model of unclassified Phascolarctobacterium (metagenomic species pangenome msp_1495): 16 reactions.
The model file names no subsystems; reactions are grouped by the subsystem or pathway that their identifiers have in BiGG, VMH, KEGG or MetaCyc, so a group may be only a fragment of its pathway.

1. 2-Oxoglutaramate amidohydrolase, EC 3.5.1.3
   H2O + 2-Oxoglutaramate => NH3 + 2-Oxoglutarate  (cytosol)

2. L-Glutamate:NADP+ oxidoreductase (transaminating), EC 1.4.1.13
   NADPH + 2-Oxoglutarate + L-Glutamine + H+ => NADP + 2 L-Glutamate  (cytosol)

3. L-Glutamate:ammonia ligase (ADP-forming), EC 6.3.1.2
   ATP + NH3 + L-Glutamate => ADP + Phosphate + L-Glutamine + H+  (cytosol)

4. L-Glutamine amidohydrolase, EC 3.5.1.2, 3.5.1.38, 6.3.5.5
   H2O + L-Glutamine => NH3 + L-Glutamate  (cytosol)

5. L-Aspartate:2-oxoglutarate aminotransferase, EC 2.6.1.1
   2-Oxoglutarate + L-Aspartate <=> L-Glutamate + Oxaloacetate  (cytosol)

6. 4-Aminobutanoate:2-oxoglutarate aminotransferase, EC 2.6.1.19
   2-Oxoglutarate + GABA <=> L-Glutamate + 4-Oxobutanoate  (cytosol)

7. Succinate-semialdehyde:NADP+ oxidoreductase, EC 1.2.1.16
   H2O + NADP + 4-Oxobutanoate => NADPH + Succinate + 2 H+  (cytosol)

8. L-aspartate:L-glutamine amido-ligase (AMP-forming), EC 6.3.5.4
   H2O + ATP + L-Aspartate + L-Glutamine => PPi + AMP + L-Glutamate + L-Asparagine  (cytosol)

9. L-Asparagine amidohydrolase, EC 3.5.1.1, 3.5.1.38
   H2O + L-Asparagine => NH3 + L-Aspartate  (cytosol)

10. L-Aspartate racemase, EC 5.1.1.13
   L-Aspartate <=> D-Aspartate  (cytosol)

11. L-Citrulline:L-aspartate ligase (AMP-forming), EC 6.3.4.5
   ATP + L-Aspartate + Citrulline <=> PPi + AMP + L-Argininosuccinate  (cytosol)

12. N-(L-Argininosuccinate) arginie-lyase, EC 4.3.2.1
   L-Argininosuccinate => L-Arginine + Fumarate  (cytosol)

13. L-Glutamine:D-fructose-6-phosphate aminotransferase (hexose, EC 2.6.1.16
   L-Glutamine + D-fructose-6-phosphate => L-Glutamate + D-Glucosamine phosphate  (cytosol)

14. L-Glutamate:NAD+ oxidoreductase (deaminating), EC 1.4.1.2, 1.4.1.3, 1.4.1.4
   NADH + NH3 + 2-Oxoglutarate + H+ => H2O + NAD + L-Glutamate  (cytosol)

15. L-Glutamate:NADP+ oxidoreductase (deaminating), EC 1.4.1.3, 1.4.1.4
   NADPH + NH3 + 2-Oxoglutarate + H+ => H2O + NADP + L-Glutamate  (cytosol)

16. 2-Oxosuccinamate amidohydrolase, EC 3.5.1.3
   H2O + 2-Oxosuccinamate => NH3 + Oxaloacetate  (cytosol)

Subsystem: Alanine, aspartate and glutamate metabolism